L-threonine biosynthesis in Cnuibacter physcomitrellae

Class: Amino-acid biosynthesis. Proteins placed by automatic annotation (unreviewed entries).

Sub-pathway: L-threonine from L-aspartate
Step 1 of 5: aspartate kinase (EC 2.7.2.4). Genes: B5808_13680 (A0A1X9LLV2)
  L-aspartate + ATP = 4-phospho-L-aspartate + ADP [RHEA:23776]
Step 2 of 5: aspartate-semialdehyde dehydrogenase (EC 1.2.1.11). Genes: asd (B5808_13675, A0A1X9LLU4)
  L-aspartate 4-semialdehyde + phosphate + NADP(+) = 4-phospho-L-aspartate + NADPH + H(+) [RHEA:24284]
Step 3 of 5: homoserine dehydrogenase (EC 1.1.1.3). Genes: B5808_10425 (A0A1X9LK69)
  L-homoserine + NAD(+) = L-aspartate 4-semialdehyde + NADH + H(+) [RHEA:15757]
  L-homoserine + NADP(+) = L-aspartate 4-semialdehyde + NADPH + H(+) [RHEA:15761]
Step 4 of 5: homoserine kinase (EC 2.7.1.39). Genes: thrB (B5808_10415, A0A1X9LK92)
  L-homoserine + ATP = O-phospho-L-homoserine + ADP + H(+) [RHEA:13985]
Step 5 of 5: threonine synthase (EC 4.2.3.1). Genes: B5808_10420 (A0A1X9LQ23)
  O-phospho-L-homoserine + H2O = L-threonine + phosphate [RHEA:10840]
